Biotin metabolism - Xanthomonas phaseoli
KEGG pathway xph00780
Organism: Xanthomonas phaseoli (Prokaryotes > Bacteria > other Gammaproteobacteria > Xanthomonas)
Derived from the reference map by orthology, which does not show that the pathway is active here.
Class: Metabolism > Metabolism of cofactors and vitamins

Biotin (vitamin H or vitamin B7) is the essential cofactor of biotin-dependent carboxylases, such as pyruvate carboxylase and acetyl-CoA carboxylase. Mammals cannot synthesize biotin, while in bacteria, fungi, and plants it is synthesized from pimelate thioester through different pathways. In E. coli and many organisms, pimelate thioester is derived from malonyl-ACP. The pathway starts with the methylation to malonyl-ACP methyl ester, followed by the fatty acid chain elongation cycle to form pimeloyl-ACP methyl ester, which is then demethylated to form pimeloyl-ACP. Pimeloyl-ACP is converted to biotin through the final four steps in the biotin bicyclic ring assembly, which are conserved among biotin-producing organisms. In B. subtilis, biotin is derived from pimeloyl-ACP formed by oxidative cleavage of long-chain acyl-ACPs. Some bacteria synthesize biotin from pimeloyl-CoA derived from pimelate. Biotin is covalently attached to biotin-dependent carboxylase by biotin protein ligase, also known as holocarboxylase synthase in mammals, to form an active holocarboxylase. After degradation of the biotinylated carboxylase into biocytin, it is further degraded by biotinidase to release free biotin, which is recycled in holocarboxylase synthesis. Biotin is catabolized by beta-oxidation of the valeric acid side chain or oxidation of sulfur in the heterocyclic ring.

Biotin biosynthesis, pimeloyl-ACP/CoA => biotin (module M00123, complete in this genome):
1. Pimeloyl-[acyl-carrier protein] => 8-Amino-7-oxononanoate. Pimeloyl-[acyl-carrier protein] + L-Alanine <=> 8-Amino-7-oxononanoate + Acyl-carrier protein + CO2 (R10124, EC 2.3.1.47). Catalysed by 8-amino-7-oxononanoate synthase: bioF (XppCFBP6546_09880).
2. New starting compound: Pimeloyl-CoA => 8-Amino-7-oxononanoate. Pimeloyl-CoA + L-Alanine <=> 8-Amino-7-oxononanoate + CoA + CO2 (R03210, EC 2.3.1.47). Catalysed by 8-amino-7-oxononanoate synthase: bioF.
3. 8-Amino-7-oxononanoate => 7,8-Diaminononanoate. S-Adenosyl-L-methionine + 8-Amino-7-oxononanoate <=> S-Adenosyl-4-methylthio-2-oxobutanoate + 7,8-Diaminononanoate (R03231, EC 2.6.1.62). Catalysed by adenosylmethionine---8-amino-7-oxononanoate aminotransferase: XppCFBP6546P_20425 (XppCFBP6546_20425).
4. 7,8-Diaminononanoate => Dethiobiotin. ATP + 7,8-Diaminononanoate + CO2 <=> ADP + Orthophosphate + Dethiobiotin (R03182, EC 6.3.3.3). Catalysed by dethiobiotin synthetase: bioD (XppCFBP6546_16250).
5. Dethiobiotin => Biotin. Dethiobiotin + Sulfur donor + 2 S-Adenosyl-L-methionine + 2 e- + 2 H+ <=> Biotin + 2 L-Methionine + 2 5'-Deoxyadenosine (R01078, EC 2.8.1.6). Catalysed by biotin synthase: bioB (XppCFBP6546_09875).

Pimeloyl-ACP biosynthesis, BioC-BioH pathway, malonyl-ACP => pimeloyl-ACP (module M00572, partly present):
1. Malonyl-[acyl-carrier protein] => Malonyl-[acp] methyl ester. S-Adenosyl-L-methionine + Malonyl-[acyl-carrier protein] <=> S-Adenosyl-L-homocysteine + Malonyl-[acp] methyl ester (R09543, EC 2.1.1.197). Catalysed by malonyl-CoA O-methyltransferase: bioC (XppCFBP6546_09900), XppCFBP6546P_18770 (XppCFBP6546_18770).
2. Malonyl-[acp] methyl ester => 3-Ketoglutaryl-[acp] methyl ester. Malonyl-[acp] methyl ester + Malonyl-[acyl-carrier protein] <=> 3-Ketoglutaryl-[acp] methyl ester + CO2 + Acyl-carrier protein (R10115, EC 2.3.1.179, 2.3.1.41). Catalysed by 3-oxoacyl-[acyl-carrier-protein] synthase I: XppCFBP6546P_14030 (XppCFBP6546_14030), fabB (XppCFBP6546_16215); 3-oxoacyl-[acyl-carrier-protein] synthase II: fabF (XppCFBP6546_05950).
3. 3-Ketoglutaryl-[acp] methyl ester => 3-Hydroxyglutaryl-[acp] methyl ester. 3-Ketoglutaryl-[acp] methyl ester + NADPH + H+ <=> 3-Hydroxyglutaryl-[acp] methyl ester + NADP+ (R10116, EC 1.1.1.100). Catalysed by 3-oxoacyl-[acyl-carrier protein] reductase: fabG (XppCFBP6546_05960), XppCFBP6546P_11510 (XppCFBP6546_11510), fabG (XppCFBP6546_14010).
4. 3-Hydroxyglutaryl-[acp] methyl ester => Enoylglutaryl-[acp] methyl ester. 3-Hydroxyglutaryl-[acp] methyl ester <=> Enoylglutaryl-[acp] methyl ester + H2O (R10117, EC 4.2.1.59). Catalysed by 3-hydroxyacyl-[acyl-carrier-protein] dehydratase: fabZ (XppCFBP6546_04355).
5. Enoylglutaryl-[acp] methyl ester => Glutaryl-[acp] methyl ester. Reaction R10118. No gene is listed for this step.
6. Glutaryl-[acp] methyl ester => 3-Ketopimeloyl-[acp] methyl ester. Glutaryl-[acp] methyl ester + Malonyl-[acyl-carrier protein] <=> 3-Ketopimeloyl-[acp] methyl ester + CO2 + Acyl-carrier protein (R10119, EC 2.3.1.179, 2.3.1.41). Catalysed by 3-oxoacyl-[acyl-carrier-protein] synthase I: XppCFBP6546P_14030, fabB; 3-oxoacyl-[acyl-carrier-protein] synthase II: fabF.
7. 3-Ketopimeloyl-[acp] methyl ester => 3-Hydroxypimeloyl-[acp] methyl ester. 3-Ketopimeloyl-[acp] methyl ester + NADPH + H+ <=> 3-Hydroxypimeloyl-[acp] methyl ester + NADP+ (R10120, EC 1.1.1.100). Catalysed by 3-oxoacyl-[acyl-carrier protein] reductase: fabG, XppCFBP6546P_11510.
8. 3-Hydroxypimeloyl-[acp] methyl ester => Enoylpimeloyl-[acp] methyl ester. 3-Hydroxypimeloyl-[acp] methyl ester <=> Enoylpimeloyl-[acp] methyl ester + H2O (R10121, EC 4.2.1.59). Catalysed by 3-hydroxyacyl-[acyl-carrier-protein] dehydratase: fabZ.
9. Enoylpimeloyl-[acp] methyl ester => Pimeloyl-[acyl-carrier protein] methyl ester. Reaction R10122. No gene is listed for this step.
10. Pimeloyl-[acyl-carrier protein] methyl ester => Pimeloyl-[acyl-carrier protein]. Pimeloyl-[acyl-carrier protein] methyl ester + H2O <=> Pimeloyl-[acyl-carrier protein] + Methanol (R09725, EC 3.1.1.85). Catalysed by pimeloyl-[acyl-carrier protein] methyl ester esterase: bioH (XppCFBP6546_09890).

Further reactions:
  8-Amino-7-(carboxyamino)nonanoate => Dethiobiotin. 8-Amino-7-(carboxyamino)nonanoate + ATP <=> Dethiobiotin + ADP + Orthophosphate (R12934, EC 6.3.3.3). Catalysed by dethiobiotin synthetase: bioD.
  Biotin => Biotinyl-5'-AMP. ATP + Biotin <=> Diphosphate + Biotinyl-5'-AMP (R01074, EC 6.3.4.15). Catalysed by BirA family transcriptional regulator, biotin operon repressor / biotin---[acetyl-CoA-carboxylase] ligase: birA (XppCFBP6546_14415).
  Biotinyl-5'-AMP => Holo-[carboxylase]. Biotinyl-5'-AMP + Apo-[carboxylase] <=> AMP + Holo-[carboxylase] (R05145, EC 6.3.4.15). Catalysed by BirA family transcriptional regulator, biotin operon repressor / biotin---[acetyl-CoA-carboxylase] ligase: birA.

Compounds on the reference map, across all species:
L-Lysine; Urea; Biotin; 7,8-Diaminononanoate; Pimeloyl-CoA; 8-Amino-7-oxononanoate; Malonyl-[acyl-carrier protein]; Biotinyl-CoA; Dethiobiotin; Pimelate; Biocytin; Biotinyl-5'-AMP; Holo-[carboxylase]; Malonyl-[acp] methyl ester; Pimeloyl-[acyl-carrier protein]; Pimeloyl-[acyl-carrier protein] methyl ester; 3-Ketoglutaryl-[acp] methyl ester; 3-Hydroxyglutaryl-[acp] methyl ester; Enoylglutaryl-[acp] methyl ester; Glutaryl-[acp] methyl ester; 3-Ketopimeloyl-[acp] methyl ester; 3-Hydroxypimeloyl-[acp] methyl ester; Enoylpimeloyl-[acp] methyl ester; Bisnorbiotin; Tetranorbiotin; Biotin sulfoxide; Biotin sulfone; Long-chain acyl-[acyl-carrier protein]; 8-Amino-7-(carboxyamino)nonanoate

Modules complete in this genome:
  Biotin biosynthesis, pimeloyl-ACP/CoA => biotin (M00123)

Related pathways:
  Fatty acid biosynthesis; Lysine degradation
